Glycogen biosynthesis in Anopheles darlingi

Class: Glycan biosynthesis. Proteins placed by automatic annotation (unreviewed entries).

Member: glycogen(starch) synthase (EC 2.4.1.11). Genes: ADAC000690 (W5JVQ3)
  [(1->4)-alpha-D-glucosyl](n) + UDP-alpha-D-glucose = [(1->4)-alpha-D-glucosyl](n+1) + UDP + H(+) [RHEA:18549]
Member: UTP--glucose-1-phosphate uridylyltransferase (EC 2.7.7.9). Genes: ADAC009255 (W5J6Z2)
  alpha-D-glucose 1-phosphate + UTP + H(+) = UDP-alpha-D-glucose + diphosphate [RHEA:19889]
